Organism: Sinobacterium caligoides. Proteins placed by automatic annotation (unreviewed entries).

Sub-pathway: D-alanine from L-alanine
Step 1 of 1: alanine racemase (EC 5.1.1.1). Genes: EDC56_0091 (A0A3N2DZ69)
  L-alanine = D-alanine [RHEA:20249]

Pathway: D-alanine biosynthesis (amino-acid biosynthesis) in Sinobacterium caligoides.
